MapMan bin: Protein biosynthesis > organelle machinery > plastidial ribosome > plastidial ribosome-associated proteins > ribosome biogenesis factor (CGL20)
Species: Arabidopsis thaliana
Database: MapMan bin assignment (PLAZA 5.0)
Identifier: 17.7.2.3.5
Parent bin: Protein biosynthesis > organelle machinery > plastidial ribosome > plastidial ribosome-associated proteins

Genes assigned to this bin (2):
- AT2G17240 (arginine/serine-rich-like splicing factor)
- AT3G24506 (uncharacterized protein)
